# Inositol phosphate metabolism - Sulfurospirillum deleyianum
KEGG pathway sdl00562
Organism: Sulfurospirillum deleyianum (Prokaryotes > Bacteria > Campylobacterota > Sulfurospirillum)
The steps and any description are KEGG's general ones. This genome's genes are matched to them by orthology.
Class: Metabolism > Carbohydrate metabolism

Reactions
1D-myo-Inositol 3-phosphate => myo-Inositol. 1D-myo-Inositol 3-phosphate + H2O <=> myo-Inositol + Orthophosphate (R01187, EC 3.1.3.25). Catalysed by myo-inositol-1(or 4)-monophosphatase: Sdel_0531.
Inositol 1-phosphate => myo-Inositol. Inositol 1-phosphate + H2O <=> myo-Inositol + Orthophosphate (R01185, EC 3.1.3.25). Catalysed by myo-inositol-1(or 4)-monophosphatase: Sdel_0531.
Glycerone phosphate => D-Glyceraldehyde 3-phosphate. D-Glyceraldehyde 3-phosphate <=> Glycerone phosphate (R01015, EC 5.3.1.1). Catalysed by triosephosphate isomerase (TIM): Sdel_0423.
myo-Inositol 4-phosphate => myo-Inositol. myo-Inositol 4-phosphate + H2O <=> myo-Inositol + Orthophosphate (R01186, EC 3.1.3.25). Catalysed by myo-inositol-1(or 4)-monophosphatase: Sdel_0531.

Compounds on the reference map, across all species
Acetyl-CoA; D-Glucose 6-phosphate; Glycerone phosphate; D-Glyceraldehyde 3-phosphate; myo-Inositol; D-Glucuronate; 3-Oxopropanoate; D-Tagaturonate; 1,2-Diacyl-sn-glycerol; 2,4,6/3,5-Pentahydroxycyclohexanone; Inositol 1-phosphate; 1-Phosphatidyl-D-myo-inositol; Phytic acid; 1D-myo-Inositol 1,4-bisphosphate; 1D-myo-Inositol 1,3,4-trisphosphate; D-myo-Inositol 1,4,5-trisphosphate; 1D-myo-Inositol 1,3,4,5-tetrakisphosphate; 1-Phosphatidyl-1D-myo-inositol 4-phosphate; 1D-myo-Inositol 1,3,4,5,6-pentakisphosphate; myo-Inositol 4-phosphate; D-Bornesitol; L-Bornesitol; 1D-myo-Inositol 3-phosphate; D-myo-Inositol 1,3-bisphosphate; D-myo-Inositol 3,4-bisphosphate; 3D-3,5/4-Trihydroxycyclohexane-1,2-dione; 1D-myo-Inositol 1,3,4,6-tetrakisphosphate; 1D-myo-Inositol 3,4,5,6-tetrakisphosphate; 1-Phosphatidyl-1D-myo-inositol 3-phosphate; D-myo-Inositol 1,2,4,5,6-pentakisphosphate; Inositol 1,2,3,5,6-pentakisphosphate; 1-Phosphatidyl-D-myo-inositol 4,5-bisphosphate; Phosphatidylinositol-3,4,5-trisphosphate; scyllo-Inositol; 2-Deoxy-5-keto-D-gluconic acid; 2-Deoxy-5-keto-D-gluconic acid 6-phosphate; 1-Phosphatidyl-1D-myo-inositol 3,4-bisphosphate; 1D-myo-Inositol 1,4,5,6-tetrakisphosphate; 1-Phosphatidyl-1D-myo-inositol 3,5-bisphosphate; 1-Phosphatidyl-1D-myo-inositol 5-phosphate; 5-Deoxy-D-glucuronate; CDP-1L-myo-inositol; Bis(1L-myo-inositol)-3,1'-phosphate 1-phosphate; 1D-chiro-Inositol; 1-Keto-D-chiro-inositol; 3-Dehydro-scyllo-inosose; 5-Dehydro-L-gluconate

Related pathways
Glycolysis / Gluconeogenesis; Citrate cycle (TCA cycle); Pentose and glucuronate interconversions; Glycerophospholipid metabolism
